Pathway: Apoptosis - Struthio camelus australis (South African ostrich)
KEGG pathway scam04210
Organism: Struthio camelus australis (South African ostrich) (Eukaryotes > Animals > Birds > Palaeognathae)
The steps and any description are KEGG's general ones. This genome's genes are matched to them by orthology.
Class: Cellular Processes > Cell growth and death

Apoptosis is a genetically programmed process for the elimination of damaged or redundant cells by activation of caspases (aspartate-specific cysteine proteases). The onset of apoptosis is controlled by numerous interrelating processes. The 'extrinsic' pathway involves stimulation of members of the tumor necrosis factor (TNF) receptor subfamily, such as TNFRI, CD95/Fas or TRAILR (death receptors), located at the cell surface, by their specific ligands, such as TNF-alpha, FasL or TRAIL, respectively. The 'intrinsic' pathway is activated mainly by non-receptor stimuli, such as DNA damage, ER stress, metabolic stress, UV radiation or growth-factor deprivation. The central event in the 'intrinsic' pathway is the mitochondrial outer membrane permeabilization (MOMP), which leads to the release of cytochrome c. These two pathways converge at the level of effector caspases, such as caspase-3 and caspase-7. The third major pathway is initiated by the constituents of cytotoxic granules (e.g. Perforin and Granzyme B) that are released by CTLs (cytotoxic T-cells) and NK (natural killer) cells. Granzyme B, similarly to the caspases, cleaves its substrates after aspartic acid residues, suggesting that this protease has the ability to activate members of the caspase family directly. It is the balance between the pro-apoptotic and anti-apoptotic signals that eventually determines whether cells will undergo apoptosis, survive or proliferate. TNF family of ligands activates anti-apoptotic or cell-survival signals as well as apoptotic signals. NGF and Interleukin-3 promotes the survival, proliferation and differentiation of neurons or hematopoietic cells, respectively. Withdrawal of these growth factors leads to cell death, as described above.

Interactions and regulation (reference wiring, genes placed by orthology):
- TNFSF10 activates 104147536 [TNFRSF10A_B].
- FASLG activates FAS.
- CFLAR inhibits CASP8/104150169 [CASP8] and 104150168 [CASP10].
- 104150168 [CASP10] activates BID.
- CASP8/104150169 [CASP8] activates CASP6, CASP3, CASP7 and BID.
- CASP6 inhibits LMNA group (LMNA, LMNB2, LMNB1, 104148228 [LMNB]) and ACTB/104143236 [ACTB_G1]/104149161 [ACTB_G1].
- CASP7 inhibits PARP1/PARP4 and ACTB/104143236 [ACTB_G1]/104149161 [ACTB_G1].
- CASP3 inhibits SPTAN1, PARP1/PARP4, DFFA and ACTB/104143236 [ACTB_G1]/104149161 [ACTB_G1].
- The complex of TRAF2 + ERN2/ERN1 activates MAP3K5.
- MAP3K5 activates MAPK9/MAPK10/MAPK8 by phosphorylation.
- MAPK9/MAPK10/MAPK8 inhibits BCL2L1 and BCL2 by phosphorylation.
- MAPK9/MAPK10/MAPK8 activates BID.
- MAPK9/MAPK10/MAPK8 activates JUN by phosphorylation.
- BCL2 inhibits BAK1.
- BCL2L1 inhibits BAK1.
- JUN induces expression of FAS and FASLG.
- EIF2AK3 phosphorylates EIF2S1.
- EIF2S1 activates ATF4.
- Calcium cation activates CAPN11/CAPN2.
- TNFRSF1A activates TRADD and the complex of TRAF2 + RIPK1 + TRADD.
- TRADD activates CASP8/104150169 [CASP8] and 104150168 [CASP10].
- TRAF2 activates DAB2IP and MAP3K14.
- DAB2IP activates MAP3K5.
- MAP3K14 activates CHUK/IKBKB by phosphorylation.
- CHUK/IKBKB phosphorylates NFKBIA.
- NFKBIA dissociates from NFKB1.
- NFKB1 induces expression of PTPN13, CFLAR, BIRC2/XIAP, GADD45G, TRAF1/TRAF2, BCL2L1 and BCL2A1.
- The complex of CASP2 + PIDD1 activates BID.
- CTSB group (CTSB, CTSC, CTSD, CTSH, CTSK, CTSO, CTSZ, 104142459 [CTSL], 104143021 [CTSL], 104139547 [CTSS], 104149055 [CTSS]) inhibits BCL2L1, BCL2 and BIRC2/XIAP.
- CTSB group activates BID.
- BIRC2/XIAP inhibits CASP9, CASP3 and CASP7.
- CASP9 inhibits PARP1/PARP4.
- CASP9 activates CASP6, CASP3 and CASP7.
- DIABLO inhibits BIRC2/XIAP.
- SEPT4 inhibits BIRC2/XIAP.
- HTRA2 inhibits BIRC2/XIAP.
- PMAIP1 inhibits BCL2 and BCL2L1.
- 104142641 [CYC]/104145105 [CYC] activates CASP9.
- 104142641 [CYC]/104145105 [CYC] binds APAF1.
- APAF1 activates CASP9.
- CSF2RB activates HRAS/KRAS/NRAS.
- CSF2RB indirectly activates PIK3CD group (PIK3CD, PIK3CB, PIK3CA, PIK3R2, PIK3R3, PIK3R1).
- PIK3CD group activates Phosphatidylinositol-3,4,5-trisphosphate.
- Phosphatidylinositol-3,4,5-trisphosphate activates PDPK1.
- PDPK1 activates AKT2/AKT1/AKT3 by phosphorylation.
- AKT2/AKT1/AKT3 activates CHUK/IKBKB by phosphorylation.
- HRAS/KRAS/NRAS activates RAF1.
- RAF1 activates MAP2K1/MAP2K2 by phosphorylation.
- MAP2K1/MAP2K2 activates MAPK1 by phosphorylation.
- MAPK1 indirectly induces expression of BCL2.

Genes:
- ATF4 (104137883): cyclic AMP-dependent transcription factor ATF-4 [K04374]
- CASP6 (104138009): caspase-6 isoform X1 [K04396; EC 3.4.22.59]
- 104138349: tubulin alpha-3 chain [K07374]
- MAPK1 (104138865): LOW QUALITY PROTEIN: mitogen-activated protein kinase 1 [K04371; EC 2.7.11.24]
- DIABLO (104138883): diablo homolog, mitochondrial [K10522]
- CTSB (104138987): cathepsin B [K01363; EC 3.4.22.1]
- PDPK1 (104139059): 3-phosphoinositide-dependent protein kinase 1 isoform X1 [K06276; EC 2.7.11.1]
- ERN2 (104139214): serine/threonine-protein kinase/endoribonuclease IRE2 [K08852; EC 2.7.11.1, 3.1.26.-]
- MAP2K1 (104139226): dual specificity mitogen-activated protein kinase kinase 1 isoform X1 [K04368; EC 2.7.12.2]
- 104139265: tubulin alpha-8 chain [K07374]
- LMNA (104139378): lamin [K12641]
- CTSK (104139546): cathepsin K [K01371; EC 3.4.22.38]
- 104139547: cathepsin S-like [K01368; EC 3.4.22.27]
- TRAF2 (104139746): TNF receptor-associated factor 2 isoform X1 [K03173; EC 2.3.2.27]
- CASP7 (104140098): caspase-7 [K04397; EC 3.4.22.60]
- EIF2S1 (104140239): eukaryotic translation initiation factor 2 subunit 1 [K03237]
- AKT2 (104141153): RAC-beta serine/threonine-protein kinase [K04456; EC 2.7.11.1]
- NFKBIA (104141593): NF-kappa-B inhibitor alpha [K04734]
- CTSZ (104141820): cathepsin Z [K08568; EC 3.4.18.1]
- HTRA2 (104141829): serine protease HTRA2, mitochondrial [K08669; EC 3.4.21.108]
- PIK3CD (104141884): LOW QUALITY PROTEIN: phosphatidylinositol 4,5-bisphosphate 3-kinase catalytic subunit delta isoform [K00922; EC 2.7.1.153]
- DFFA (104141985): DNA fragmentation factor subunit alpha [K02310]
- DFFB (104142010): DNA fragmentation factor subunit beta [K02311; EC 3.-.-.-]
- LMNB2 (104142038): lamin-B2 [K07611]
- BAK1 (104142090): bcl-2 homologous antagonist/killer [K14021]
- ITPR3 (104142092): LOW QUALITY PROTEIN: inositol 1,4,5-trisphosphate receptor type 3 [K04960]
- NGF (104142361): beta-nerve growth factor [K02582]
- NRAS (104142365): GTPase NRas [K07828]
- MAPK9 (104142382): mitogen-activated protein kinase 9 isoform X1 [K04440; EC 2.7.11.24]
- 104142459: LOW QUALITY PROTEIN: cathepsin L1-like [K01365; EC 3.4.22.15]
- BCL2L1 (104142529): bcl-2-like protein 1 [K04570]
- 104142641: cytochrome c-like [K08738]
- FASLG (104142697): tumor necrosis factor ligand superfamily member 6 [K04389]
- AIFM1 (104142863): apoptosis-inducing factor 1, mitochondrial [K04727; EC 1.-.-.-]
- 104143021: cathepsin L1-like [K01365; EC 3.4.22.15]
- 104143236: actin, cytoplasmic 2-like [K05692]
- TNFSF10 (104143325): LOW QUALITY PROTEIN: tumor necrosis factor ligand superfamily member 10 [K04721]
- PIK3CB (104143574): phosphatidylinositol 4,5-bisphosphate 3-kinase catalytic subunit beta isoform [K00922; EC 2.7.1.153]
- HRAS (104143715): GTPase HRas [K02833]
- PIDD1 (104143722): p53-induced death domain-containing protein 1 [K10130]
- CTSD (104143741): cathepsin D [K01379; EC 3.4.23.5]
- APAF1 (104143811): apoptotic protease-activating factor 1 isoform X1 [K02084]
- AKT1 (104144489): RAC-alpha serine/threonine-protein kinase [K04456; EC 2.7.11.1]
- 104144907: tubulin alpha chain-like [K07374]
- 104145105: cytochrome c [K08738]
- PTPN13 (104145154): tyrosine-protein phosphatase non-receptor type 13 isoform X1 [K02374]
- MAPK10 (104145156): mitogen-activated protein kinase 10 [K04440; EC 2.7.11.24]
- CASP3 (104145229): caspase-3 isoform X1 [K02187; EC 3.4.22.56]
- CTSO (104145557): cathepsin O isoform X1 [K01374; EC 3.4.22.42]
- MAP2K2 (104145759): dual specificity mitogen-activated protein kinase kinase 2 isoform X1 [K04369; EC 2.7.12.2]
- PIK3R2 (104145800): phosphatidylinositol 3-kinase regulatory subunit beta [K02649]
- BCL2 (104145935): apoptosis regulator Bcl-2 [K02161]
- MAPK8 (104146010): mitogen-activated protein kinase 8 isoform X1 [K04440; EC 2.7.11.24]
- FAS (104146044): tumor necrosis factor receptor superfamily member 6 [K04390]
- RIPK1 (104146121): receptor-interacting serine/threonine-protein kinase 1 [K02861; EC 2.7.11.1]
- SEPT4 (104146258): septin-4 [K16943]
- TRADD (104146290): tumor necrosis factor receptor type 1-associated DEATH domain protein [K03171]
- ERN1 (104146752): serine/threonine-protein kinase/endoribonuclease IRE1 isoform X1 [K08852; EC 2.7.11.1, 3.1.26.-]
- TUBAL3 (104146976): tubulin alpha chain-like 3 isoform X1 [K07374]
- 104146978: tubulin alpha-1D chain-like [K07374]
- 104147263: tubulin alpha-4 chain-like [K07374]
- BID (104147264): BH3-interacting domain death agonist [K04726]
- 104147376: tubulin alpha-4 chain [K07374]
- 104147536: tumor necrosis factor receptor superfamily member 10A-like [K04722]
- PMAIP1 (104147770): phorbol-12-myristate-13-acetate-induced protein 1 [K10131]
- PIK3R3 (104147993): phosphatidylinositol 3-kinase regulatory subunit gamma [K02649]
- TRAF1 (104148069): TNF receptor-associated factor 1 isoform X1 [K03172]
- DAB2IP (104148075): disabled homolog 2-interacting protein [K19901]
- BCL2A1 (104148210): bcl-2-related protein A1 [K02162]
- 104148228: lamin-L(III)-like [K07611]
- IKBKB (104148759): inhibitor of nuclear factor kappa-B kinase subunit beta [K07209; EC 2.7.11.10]
- 104149055: cathepsin S-like [K01368; EC 3.4.22.27]
- MCL1 (104149061): induced myeloid leukemia cell differentiation protein Mcl-1 [K02539]
- 104149161: actin, cytoplasmic type 5 [K05692]
- CHUK (104149540): inhibitor of nuclear factor kappa-B kinase subunit alpha isoform X1 [K04467; EC 2.7.11.10]
- 104149554: tubulin alpha-8 chain-like [K07374]
- 104149555: tubulin alpha-8 chain-like [K07374]
- PARP4 (104149894): poly [ADP-ribose] polymerase 4 isoform X1 [K10798; EC 2.4.2.-]
- ATM (104149904): serine-protein kinase ATM isoform X1 [K04728; EC 2.7.11.1]
- PIK3CA (104149966): phosphatidylinositol 4,5-bisphosphate 3-kinase catalytic subunit alpha isoform [K00922; EC 2.7.1.153]
- XIAP (104150010): E3 ubiquitin-protein ligase XIAP [K04725; EC 2.3.2.27]
- AKT3 (104150063): RAC-gamma serine/threonine-protein kinase isoform X1 [K04456; EC 2.7.11.1]
- CASP8 (104150167): caspase-8 [K04398; EC 3.4.22.61]
- 104150168: caspase-10-like [K04400; EC 3.4.22.63]
- 104150169: caspase-8-like [K04398; EC 3.4.22.61]
- CFLAR (104150171): CASP8 and FADD-like apoptosis regulator isoform X1 [K04724]
- CSF2RB (104150204): cytokine receptor common subunit beta [K04738]
- LMNB1 (104150266): lamin-B1 [K07611]
- GADD45G (104150283): growth arrest and DNA damage-inducible protein GADD45 gamma [K04402]
- SPTAN1 (104150649): spectrin alpha chain, non-erythrocytic 1 isoform X1 [K06114]
- ENDOG (104150681): endonuclease G, mitochondrial [K01173]
- CASP2 (104150733): caspase-2 [K02186; EC 3.4.22.55]
- MAP3K14 (104150857): mitogen-activated protein kinase kinase kinase 14 [K04466; EC 2.7.11.25]
- EIF2AK3 (104151413): eukaryotic translation initiation factor 2-alpha kinase 3 [K08860; EC 2.7.11.1]
- PARP1 (104151503): poly [ADP-ribose] polymerase 1 [K24070; EC 2.4.2.30]
- CTSH (104151508): pro-cathepsin H [K01366; EC 3.4.22.16]
- CAPN11 (104151698): calpain-11 [K01367; EC 3.4.22.52]
- BIRC2 (104151766): baculoviral IAP repeat-containing protein 2 [K16060]
- CAPN2 (104151845): calpain-2 catalytic subunit [K03853; EC 3.4.22.53]
- RAF1 (104152703): RAF proto-oncogene serine/threonine-protein kinase [K04366; EC 2.7.11.1]
- JUN (104152786): transcription factor AP-1 [K04448]
- PIK3R1 (104152968): phosphatidylinositol 3-kinase regulatory subunit alpha isoform X1 [K02649]
- MAP3K5 (104153171): mitogen-activated protein kinase kinase kinase 5 [K04426; EC 2.7.11.25]
- ITPR1 (104153263): inositol 1,4,5-trisphosphate receptor type 1 [K04958]
- CTSC (104153281): dipeptidyl peptidase 1 [K01275; EC 3.4.14.1]
- NFKB1 (104153443): nuclear factor NF-kappa-B p105 subunit isoform X1 [K02580]
- CASP9 (104153653): caspase-9 [K04399; EC 3.4.22.62]
- TNFRSF1A (104153670): tumor necrosis factor receptor superfamily member 1A [K03158]
- ACTB (104153917): actin, cytoplasmic 1 [K05692]
- KRAS (104154112): GTPase KRas isoform X1 [K07827]
- ITPR2 (104154123): inositol 1,4,5-trisphosphate receptor type 2 [K04959]

Compounds on the reference map, across all species:
Hydrogen peroxide; Calcium cation; Sphingosine; Phosphatidylinositol-3,4,5-trisphosphate

Related pathways:
- MAPK signaling pathway; Calcium signaling pathway; p53 signaling pathway; Protein processing in endoplasmic reticulum
